EMBL GEMs Acidithrix ferrooxidans Py F3: Amino acids and related molecules
Organism: Acidithrix ferrooxidans Py F3
10 reactions and 7 genes.
The model file names no subsystems; reactions are grouped by the subsystem or pathway that their identifiers have in BiGG, VMH, KEGG or MetaCyc, so a group may be only a fragment of its pathway.

1. Acetylornithine deacetylase, EC 3.5.1.14, 3.5.1.16
   N2-Acetyl-L-ornithine + H2O => Acetate + L Ornithine  (cytosol)

2. Ornithine carbamoyltransferase, EC 2.1.3.3
   Carbamoyl phosphate + L Ornithine <=> L-Citrulline + H+ + Phosphate  (cytosol)
   Genes: WP_052606251.1

3. Dihydroxy acid dehydratase  2 3 dihydroxy 3 methylpentanoate
   (R)-2,3-Dihydroxy-3-methylpentanoate => H2O + R 2 Oxo 3 methylpentanoate  (cytosol)
   Genes: WP_052605935.1

4. Isoleucine dehydrogenase, EC 1.4.1.20, 1.4.1.9
   H2O + L-Isoleucine + NAD+ <=> H+ + NADH + Ammonium + R 2 Oxo 3 methylpentanoate  (cytosol)

5. Imidazole glycerol 3 phosphate synthase, EC 2.4.2.-, 4.1.3.-, 4.3.2.
   L-Glutamine + 5-[(5-phospho-1-deoxyribulos-1-ylamino)methylideneamino]-1-(5-phosphoribosyl)imidazole-4-carboxamide => 5-Amino-1-(5-Phospho-D-ribosyl)imidazole-4-carboxamide + D-erythro-1-(Imidazol-4-yl)glycerol 3-phosphate + L-Glutamate + 2 H+  (cytosol)
   Genes: WP_052606507.1

6. Imidazoleglycerol phosphate dehydratase, EC 4.2.1.19
   D-erythro-1-(Imidazol-4-yl)glycerol 3-phosphate + H+ => H2O + 3-(Imidazol-4-yl)-2-oxopropyl phosphate  (cytosol)
   Genes: WP_052606510.1

7. Histidinol phosphate transaminase, EC 2.6.1.9
   L-Glutamate + 3-(Imidazol-4-yl)-2-oxopropyl phosphate => 2-Oxoglutarate + H+ + L-Histidinol phosphate  (cytosol)
   Genes: WP_052606509.1

8. Phosphoribosyl AMP cyclohydrolase, EC 3.5.4.19
   H+ + H2O + 1-(5-Phosphoribosyl)-AMP => 1-(5-Phosphoribosyl)-5-[(5-phosphoribosylamino)methylideneamino]imidazole-4-carboxamide  (cytosol)
   Genes: WP_052606523.1

9. 5 deoxyribos 5 ylhomocysteinase, EC 4.4.1.21
   H2O + S-Ribosyl-L-homocysteine => L-Homocysteine + D-Ribose  (cytosol)

10. Tryptophanase  L cysteine, EC 4.4.1.1, 4.4.1.28, 4.4.1.8
   L-Cysteine + H2O => H+ + Hydrogen sulfide + Ammonium + Pyruvate  (cytosol)
   Genes: WP_052606416.1

Genes: WP_052605935.1, WP_052606509.1, WP_052606507.1, WP_052606510.1, WP_052606251.1, WP_052606523.1, WP_052606416.1